A KEGG organism pathway
Organism: Cellulophaga omnivescoria (Prokaryotes > Bacteria > Bacteroidota > Cellulophaga)
Projected from a reference pathway through KEGG orthologs, so not all of it need apply to this organism.
Only part of this genome's gene assignments is listed here.

## Reactions
  3-Oxoadipyl-CoA => Succinyl-CoA + Acetyl-CoA. Succinyl-CoA + Acetyl-CoA <=> CoA + 3-Oxoadipyl-CoA (R00829, EC 2.3.1.16). Catalysed by acetyl-CoA acyltransferase: PBN93_12745.
  3-Oxopimeloyl-CoA => Glutaryl-CoA. 3-Oxopimeloyl-CoA + CoA <=> Glutaryl-CoA + Acetyl-CoA (R05586, EC 2.3.1.16). Catalysed by acetyl-CoA acyltransferase: PBN93_12745.
  Acetoacetyl-CoA => Acetyl-CoA. 2 Acetyl-CoA <=> CoA + Acetoacetyl-CoA (R00238, EC 2.3.1.16, 2.3.1.9). Catalysed by acetyl-CoA C-acetyltransferase: PBN93_12135; acetyl-CoA acyltransferase: PBN93_12745.

This pathway is Benzoate degradation - Cellulophaga omnivescoria.
KEGG pathway comn00362
Class: Metabolism > Xenobiotics biodegradation and metabolism
